Organism: Quercus lobata
Source: MapMan bin assignment (PLAZA 5.0)

Genes assigned to this bin (1):
- POR (C-CAP/cofactor C-like domain-containing protein)

MapMan bin: Cytoskeleton organisation > actin and tubulin folding > post-CCT Tubulin folding pathway > TFC tubulin folding cofactors > cofactor (TFC-C)
Identifier: 20.3.3.1.3
Parent bin: Cytoskeleton organisation > actin and tubulin folding > post-CCT Tubulin folding pathway > TFC tubulin folding cofactors
